F511_11761 targets
Dorcoceras hygrometricum, PlantRegMap

Method: promoter scan with the factor's binding motif, no further support

Genes with the motif in their promoter (514):
F511_00259, F511_00292, F511_00405, F511_00412, F511_00511, F511_00532, F511_00555, F511_00589, F511_00657, F511_00751, F511_00796, F511_00862, F511_00898, F511_00949, F511_00969, F511_01018, F511_01168, F511_01210, F511_01404, F511_01537, F511_01548, F511_01799, F511_01992, F511_02006, F511_02016,
F511_02070, F511_02283, F511_02317, F511_02322, F511_02333, F511_02477, F511_02613, F511_02627, F511_02640, F511_02752, F511_03010, F511_03030, F511_03214, F511_03255, F511_03267, F511_03287, F511_03322, F511_03531, F511_03639, F511_03990, F511_04016, F511_04024, F511_04210, F511_04399, F511_04418,
F511_04428, F511_04431, F511_04528, F511_04577, F511_05090, F511_05146, F511_05184, F511_05227, F511_05351, F511_05397, F511_05464, F511_06049, F511_06074, F511_06106, F511_06160, F511_06233, F511_06407, F511_06518, F511_06768, F511_06804, F511_06842, F511_06908, F511_06913, F511_06922, F511_06976,
F511_06977, F511_06982, F511_07023, F511_07258, F511_07263, F511_07343, F511_07386, F511_07527, F511_07576, F511_07580, F511_07608, F511_07636, F511_07643, F511_07648, F511_07656, F511_07794, F511_08077, F511_08136, F511_08157, F511_08169, F511_08226, F511_08423, F511_08768, F511_08896, F511_08897,
F511_09024, F511_09071, F511_09078, F511_09079, F511_09091, F511_09095, F511_09168, F511_09170, F511_09206, F511_09220, F511_09223, F511_09280, F511_09320, F511_09490, F511_09491, F511_09505, F511_09508, F511_09763, F511_09781, F511_09916, F511_10055, F511_10328, F511_10647, F511_10648, F511_10651,
F511_10670, F511_10681, F511_10763, F511_10901, F511_10926, F511_11039, F511_11129, F511_11217, F511_11246, F511_11286, F511_11288, F511_11561, F511_11585, F511_11716, F511_11902, F511_12053, F511_12345, F511_12408, F511_12416, F511_12458, F511_12482, F511_12621, F511_12643, F511_12687, F511_13115,
F511_13124, F511_13197, F511_13236, F511_13424, F511_13443, F511_13498, F511_13647, F511_13754, F511_13880, F511_13933, F511_14090, F511_14218, F511_14270, F511_14271, F511_14353, F511_14355, F511_14357, F511_14408, F511_14438, F511_14572, F511_14639, F511_14666, F511_14735, F511_14756, F511_14852,
F511_14892, F511_14907, F511_14920, F511_15119, F511_15199, F511_15202, F511_15273, F511_15636, F511_15677, F511_15949, F511_15982, F511_16489, F511_16539, F511_16642, F511_16713, F511_16804, F511_16858, F511_17330, F511_17397, F511_17444, F511_17447, F511_17483, F511_17490, F511_17666, F511_17867,
F511_18022, F511_18025, F511_18249, F511_18496, F511_18531, F511_18631, F511_18642, F511_18653, F511_18686, F511_18732, F511_18832, F511_19228, F511_19415, F511_19430, F511_19487, F511_19498, F511_19664, F511_19731, F511_19785, F511_19852, F511_19865, F511_20205, F511_20261, F511_20268, F511_20390,
F511_20456, F511_20482, F511_20493, F511_20561, F511_20607, F511_20619, F511_20626, F511_20808, F511_20829, F511_20843, F511_20936, F511_21018, F511_21112, F511_21232, F511_21262, F511_21328, F511_21363, F511_21430, F511_21596, F511_21660, F511_21698, F511_21750, F511_21815, F511_21857, F511_22138,
F511_22178, F511_22225, F511_22294, F511_22296, F511_22305, F511_22307, F511_22440, F511_22456, F511_22512, F511_22543, F511_22555, F511_22561, F511_22668, F511_22688, F511_22697, F511_22704, F511_22759, F511_22760, F511_22766, F511_22888, F511_22945, F511_22976, F511_23331, F511_23752, F511_23781,
F511_23895, F511_23928, F511_23979, F511_24013, F511_24037, F511_24524, F511_24603, F511_24701, F511_24817, F511_24826, F511_24856, F511_24861, F511_25002, F511_25032, F511_25078, F511_25165, F511_25253, F511_25257, F511_25343, F511_25479, F511_25538, F511_25621, F511_25640, F511_25657, F511_25702,
F511_25833, F511_25880, F511_25925, F511_25951, F511_25954, F511_26050, F511_26064, F511_26108, F511_26122, F511_26137, F511_26141, F511_26312, F511_26417, F511_26464, F511_26588, F511_26646, F511_26680, F511_26691, F511_26712, F511_26715, F511_26742, F511_27130, F511_27168, F511_27487, F511_27591,
F511_27658, F511_27726, F511_27936, F511_28244, F511_28268, F511_28543, F511_28827, F511_28858, F511_28886, F511_29214, F511_29359, F511_29398, F511_29600, F511_29625, F511_29690, F511_29838, F511_30270, F511_30342, F511_30356, F511_30363, F511_30489, F511_30536, F511_30563, F511_30581, F511_30607,
F511_30717, F511_30869, F511_30991, F511_31065, F511_31104, F511_31129, F511_31149, F511_31175, F511_31266, F511_31444, F511_31564, F511_31580, F511_31634, F511_31771, F511_31786, F511_31847, F511_31874, F511_31888, F511_32012, F511_32074, F511_32102, F511_32561, F511_32689, F511_32830, F511_32846,
F511_33117, F511_33150, F511_33295, F511_33300, F511_33439, F511_33448, F511_33501, F511_33608, F511_33679, F511_33789, F511_33823, F511_34017, F511_34214, F511_34590, F511_34626, F511_34716, F511_34906, F511_35019, F511_35212, F511_35223, F511_35245, F511_35287, F511_35337, F511_35378, F511_35395,
F511_35434, F511_35522, F511_35643, F511_35665, F511_35770, F511_35821, F511_36099, F511_36109, F511_36146, F511_36217, F511_36536, F511_36655, F511_36710, F511_36807, F511_36905, F511_36938, F511_36976, F511_37241, F511_37257, F511_37303, F511_37438, F511_37476, F511_37523, F511_37537, F511_37654,
F511_37712, F511_37823, F511_37863, F511_38002, F511_38032, F511_38033, F511_38107, F511_38213, F511_38249, F511_38477, F511_38612, F511_38620, F511_38661, F511_38694, F511_38790, F511_38896, F511_39032, F511_39099, F511_39230, F511_39250, F511_39336, F511_39404, F511_39544, F511_39545, F511_39809,
F511_39827, F511_39864, F511_40056, F511_40152, F511_40431, F511_40481, F511_40596, F511_40614, F511_40655, F511_40757, F511_40913, F511_41045, F511_41094, F511_41162, F511_41163, F511_41173, F511_41185, F511_41269, F511_41274, F511_41304, F511_41396, F511_41480, F511_41544, F511_41567, F511_41848,
F511_42141, F511_42197, F511_42408, F511_42633, F511_42674, F511_42676, F511_42707, F511_42943, F511_42947, F511_42952, F511_42962, F511_42983, F511_43034, F511_43116, F511_43129, F511_43373, F511_43794, F511_43824, F511_43861, F511_43974, F511_44089, F511_44119, F511_44138, F511_44563, F511_44568,
F511_44643, F511_44785, F511_44850, F511_45426, F511_45579, F511_45590, F511_45787, F511_45919, F511_46236, F511_46252, F511_46727, F511_47117, F511_47708, F511_47774
